Novobiocin biosynthesis - Afipia carboxidovorans OM4
KEGG pathway oco00401
Organism: Afipia carboxidovorans OM4 (Prokaryotes > Bacteria > Alphaproteobacteria > Afipia)
Projected from a reference pathway through KEGG orthologs, so not all of it need apply to this organism.
Class: Metabolism > Biosynthesis of other secondary metabolites

Reactions
- L-Tyrosine <=> 3-(4-Hydroxyphenyl)pyruvate. L-Tyrosine + 2-Oxoglutarate <=> 3-(4-Hydroxyphenyl)pyruvate + L-Glutamate (R00734, EC 2.6.1.1, 2.6.1.9). Catalysed by aspartate aminotransferase: aatA (OCA4_c09350); histidinol-phosphate aminotransferase: hisC (OCA4_c31270).
- Prephenate => 3-(4-Hydroxyphenyl)pyruvate. Prephenate + NAD+ <=> 3-(4-Hydroxyphenyl)pyruvate + CO2 + NADH + H+ (R01728, EC 1.3.1.12). Catalysed by cyclohexadieny/prephenate dehydrogenase: tyrC (OCA4_c31280).
